# Efferocytosis - Thiobacillus sedimenti
KEGG pathway tsw04148
Organism: Thiobacillus sedimenti (Prokaryotes > Bacteria > Betaproteobacteria > Thiobacillus)
Genes are placed on KEGG's reference pathway by orthology. The organism may not use every step.
Only part of this genome's gene assignments is listed here.
Class: Cellular Processes > Transport and catabolism

Genes
  petA (VA613_10090): ubiquinol-cytochrome c reductase iron-sulfur subunit [K00411; EC 7.1.1.8]
  VA613_00365: arginase [K01476; EC 3.5.3.1]
